Organism: Zea mays
Source: MapMan bin assignment (PLAZA 5.0)

Kinase (4):
LOC103626414, LOC103654924, Zm00001eb315700, Zm00001eb347750

MapMan bin: Carbohydrate metabolism > nucleotide sugar biosynthesis > UDP-L-arabinose biosynthesis > salvage biosynthesis
Identifier: 3.13.7.2
Parent bin: Carbohydrate metabolism > nucleotide sugar biosynthesis > UDP-L-arabinose biosynthesis
Child terms with annotated genes: Carbohydrate metabolism > nucleotide sugar biosynthesis > UDP-L-arabinose biosynthesis > salvage biosynthesis > L-arabinose kinase (4)
